3',5'-cyclic AMP degradation in Gadus morhua

Class: Purine metabolism. Proteins placed by automatic annotation (unreviewed entries).

Sub-pathway: AMP from 3',5'-cyclic AMP
Step 1 of 1: 3',5'-cyclic-AMP phosphodiesterase (EC 3.1.4.53). Genes: pde4ca (A0A8C4YU26), ENSGMOG00000003688.2 (A0A8C4YZQ9), PDE4B (A0A8C4Z6K9), ENSGMOG00000012974.2 (A0A8C4ZH48), LOC115540215 (A0A8C4ZNV6), LOC115548241 (A0A8C4ZP52), PDE8B (A0A8C5AL50), PDE4D (A0A8C5AP21), ENSGMOG00000032644.1 (A0A8C5AQD0)
  3',5'-cyclic AMP + H2O = AMP + H(+) [RHEA:25277]

Not placed at a step:
Other members. Genes: pde8a (A0A8C4Z8R4), PDE8B (A0A8C5A4G6)
